Dilated cardiomyopathy - Sorex fumeus (smoky shrew)
KEGG pathway sfum05414
Organism: Sorex fumeus (smoky shrew) (Eukaryotes > Animals > Mammals > Eulipotyphla)
Projected from a reference pathway through KEGG orthologs, so not all of it need apply to this organism.
Class: Human Diseases > Cardiovascular disease

Dilated cardiomyopathy (DCM) is a heart muscle disease characterised by dilation and impaired contraction of the left or both ventricles that results in progressive heart failure and sudden cardiac death from ventricular arrhythmia. Genetically inherited forms of DCM ("familial" DCM) have been identified in 25-35% of patients presenting with this disease, and the inherited gene defects are an important cause of "familial" DCM. The pathophysiology may be separated into two categories: defects in force generation and defects in force transmission. In cases where an underlying pathology cannot be identified, the patient is diagnosed with an "idiopathic" DCM. Current hypotheses regarding causes of "idiopathic" DCM focus on myocarditis induced by enterovirus and subsequent autoimmune myocardium impairments. Antibodies to the beta1-adrenergic receptor (beta1AR), which are detected in a substantial number of patients with "idiopathic" DCM, may increase the concentration of intracellular cAMP and intracellular Ca2+, a condition often leading to a transient hyper-performance of the heart followed by depressed heart function and heart failure.

Interactions and regulation (reference wiring, genes placed by orthology):
* LAMA2/LAMA1 binds DAG1.
* DAG1 binds DAG1.
* DAG1 binds DMD and the complex of SGCD + SGCG/SGCZ + SGCB + SGCA/SGCE.
* DMD binds ACTG1/ACTB/130037343 [ACTB_G1].
* The complex of ITGA1 group (ITGA1, ITGA2, ITGA2B, ITGA3, ITGA4, ITGA5, ITGA6, ITGA7, ITGA8, ITGA9, ITGA10, ITGA11, ITGAV) + ITGB1 group (ITGB1, ITGB3, ITGB4, ITGB5, ITGB6, ITGB7, ITGB8) binds ACTG1/ACTB/130037343 [ACTB_G1].
* SSPN binds the complex of SGCD + SGCG/SGCZ + SGCB + SGCA/SGCE.
* CAV3 binds NOS1.
* NOS1 binds the complex of SNTA1/SNTB1/SNTB2 + DTNA + DMD.
* ADRB1 activates 130017394 [GNAS]/130017428 [GNAS].
* 130017394 [GNAS]/130017428 [GNAS] activates ADCY2 group (ADCY2, ADCY3, ADCY4, ADCY5, ADCY6, ADCY7, ADCY8, ADCY9, 130017598 [ADCY1]).
* ADCY2 group activates 3',5'-Cyclic AMP.
* 3',5'-Cyclic AMP activates PRKACA/PRKACB.
* PRKACA/PRKACB activates CACNA1C group (CACNA1C, CACNA1D, CACNA1F, CACNA1S, CACNB1, CACNB2, CACNA2D1, CACNA2D2, CACNA2D3, CACNA2D4, CACNG1, CACNG2, CACNG3, CACNG4, CACNG5, CACNG6, CACNG7, CACNG8) and RYR2 by phosphorylation.
* PRKACA/PRKACB inhibits PLN by phosphorylation.
* PLN inhibits ATP2A2/ATP2A3/ATP2A1.
* TNNC1 binds TNNI3 and TNNT2.
* TNNT2 binds TNNI3 and TPM1 group (TPM1, TPM2, TPM3, TPM4, 130027670 [TPM1]).
* TNNI3 binds ACTC1.
* ACTC1 binds TPM1 group and 130041915 [MYH6_7].
* 130041915 [MYH6_7] binds MYL3 and MYL2.
* MYBPC3 binds 130041915 [MYH6_7].

Genes:
* TNF (130035954): tumor necrosis factor superfamily, member 2 [K03156]
* ADRB1 (130029655): adrenergic receptor beta-1 [K04141]
* PRKACA (130028691): cAMP-dependent protein kinase catalytic subunit alpha [K04345; EC 2.7.11.11]
* PRKACB (130032069): cAMP-dependent protein kinase catalytic subunit beta isoform X1 [K04345; EC 2.7.11.11]
* 130017394: guanine nucleotide-binding protein G(s) subunit alpha isoform X1 [K04632]
* 130017428: neuroendocrine secretory protein 55-like [K04632]
* CACNA1C (130027181): voltage-dependent calcium channel L type alpha-1C [K04850]
* CACNA1D (130037309): voltage-dependent calcium channel L type alpha-1D [K04851]
* CACNA1F (130036690): voltage-dependent calcium channel L type alpha-1F [K04853]
* CACNA1S (130019977): voltage-dependent calcium channel L type alpha-1S [K04857]
* CACNA2D1 (130027729): voltage-dependent calcium channel alpha-2/delta-1 [K04858]
* CACNA2D2 (130037273): voltage-dependent calcium channel alpha-2/delta-2 [K04859]
* CACNA2D3 (130037574): voltage-dependent calcium channel alpha-2/delta-3 [K04860]
* CACNA2D4 (130027118): voltage-dependent calcium channel alpha-2/delta-4 [K04861]
* CACNB1 (130036060): voltage-dependent calcium channel beta-1 [K04862]
* CACNB2 (130023934): voltage-dependent calcium channel beta-2 [K04863]
* CACNG1 (130036157): voltage-dependent calcium channel gamma-1 [K04866]
* CACNG2 (130044850): voltage-dependent calcium channel gamma-2 [K04867]
* CACNG3 (130045898): voltage-dependent calcium channel gamma-3 [K04868]
* CACNG4 (130035601): voltage-dependent calcium channel gamma-4 [K04869]
* CACNG5 (130035787): voltage-dependent calcium channel gamma-5 [K04870]
* CACNG6 (130043484): voltage-dependent calcium channel gamma-6 [K04871]
* CACNG7 (130043481): voltage-dependent calcium channel gamma-7 [K04872]
* CACNG8 (130043476): voltage-dependent calcium channel gamma-8 [K04873]
* RYR2 (130022802): ryanodine receptor 2 [K04962]
* IGF1 (130026854): insulin-like growth factor 1 [K05459]
* LAMA2 (130034465): laminin, alpha 1/2 [K05637]
* LAMA1 (130045503): laminin, alpha 1/2 [K05637]
* ACTG1 (130024947): actin beta/gamma 1 [K05692]
* ACTB (130036662): actin beta/gamma 1 [K05692]
* 130037343: actin beta/gamma 1 [K05692]
* ITGB1 (130040360): (RefSeq) integrin beta-1 isoform X1 [K05719]
* SLC8A1 (130038730): solute carrier family 8 (sodium/calcium exchanger) [K05849]
* SLC8A3 (130041575): solute carrier family 8 (sodium/calcium exchanger) [K05849]
* SLC8A2 (130043845): solute carrier family 8 (sodium/calcium exchanger) [K05849]
* PLN (130033384): phospholamban [K05852]
* ATP2A2 (130016518): (RefSeq) sarcoplasmic\/endoplasmic reticulum calcium ATPase 2 [K05853; EC 7.2.2.10]
* ATP2A3 (130035404): (RefSeq) sarcoplasmic\/endoplasmic reticulum calcium ATPase 3 [K05853; EC 7.2.2.10]
* ATP2A1 (130045964): (RefSeq) sarcoplasmic\/endoplasmic reticulum calcium ATPase 1 isoform X1 [K05853; EC 7.2.2.10]
* TNNC1 (130037704): troponin C, slow skeletal and cardiac muscles [K05865]
* DAG1 (130037294): dystroglycan 1 [K06265]
* ITGA2B (130035756): integrin alpha 2B [K06476]
* ITGA1 (130021317): integrin alpha 1 [K06480]
* ITGA2 (130021304): integrin alpha 2 [K06481]
* ITGA3 (130035368): integrin alpha 3 [K06482]
* ITGA4 (130019653): integrin alpha 4 [K06483]
* ITGA5 (130029135): integrin alpha 5 [K06484]
* ITGA6 (130019693): integrin alpha 6 [K06485]
* ITGAV (130020910): (RefSeq) integrin alpha-V [K06487]
* ITGB3 (130035579): (RefSeq) integrin beta-3 [K06493]
* ITGB4 (130045326): integrin beta 4 [K06525]
* ITGA7 (130029362): integrin alpha 7 [K06583]
* ITGA8 (130024027): integrin alpha 8 [K06584]
* ITGA9 (130037722): integrin alpha 9 [K06585]
* ITGA10 (130031770): integrin alpha 10 [K06586]
* ITGA11 (130035670): integrin alpha 11 [K06587]
* ITGB5 (130035237): (RefSeq) integrin beta-5 [K06588]
* ITGB6 (130019761): integrin beta 6 [K06589]
* ITGB7 (130029132): integrin beta 7 [K06590]
* ITGB8 (130027329): integrin beta 8 [K06591]
* DES (130020986): desmin [K07610]
* 130017598: adenylate cyclase type 1 [K08041; EC 4.6.1.1]
* ADCY2 (130018356): (RefSeq) adenylate cyclase type 2 [K08042; EC 4.6.1.1]
* ADCY3 (130031339): (RefSeq) adenylate cyclase type 3 [K08043; EC 4.6.1.1]
* ADCY4 (130041522): (RefSeq) adenylate cyclase type 4 [K08044; EC 4.6.1.1]
* ADCY5 (130034999): adenylate cyclase type 5 [K08045; EC 4.6.1.1]
* ADCY6 (130029208): (RefSeq) adenylate cyclase type 6 isoform X1 [K08046; EC 4.6.1.1]
* ADCY7 (130043807): (RefSeq) adenylate cyclase type 7 isoform X1 [K08047; EC 4.6.1.1]
* ADCY8 (130037605): (RefSeq) adenylate cyclase type 8 isoform X1 [K08048; EC 4.6.1.1]
* ADCY9 (130042783): (RefSeq) adenylate cyclase type 9 [K08049; EC 4.6.1.1]
* TPM3 (130031600): tropomyosin 3 [K09290]
* AGT (130039191): angiotensinogen [K09821]
* MYL2 (130016516): myosin regulatory light chain 2 [K10351]
* DMD (130039385): dystrophin [K10366]
* 130027670: tropomyosin 1 [K10373]
* TPM1 (130029085): tropomyosin 1 [K10373]
* TPM2 (130026292): tropomyosin 2 [K10374]
* TPM4 (130028951): tropomyosin 4 [K10375]
* TNNI3 (130043491): troponin I, cardiac muscle [K12044]
* TNNT2 (130019916): troponin T, cardiac muscle [K12045]
* ACTC1 (130041772): actin, alpha cardiac muscle [K12314]
* SGCD (130022325): delta-sarcoglycan [K12563]
* SGCG (130040931): gamma-sarcoglycan [K12564]
* SGCA (130035788): alpha-sarcoglycan [K12565]
* SGCB (130020759): beta-sarcoglycan [K12566]
* TTN (130019608): (RefSeq) titin [K12567; EC 2.7.11.1]
* MYBPC3 (130040331): myosin-binding protein C, cardiac-type [K12568]
* EMD (130017928): emerin [K12569]
* LMNA (130031604): lamin A/C [K12641]
* MYL3 (130037626): myosin light chain 3 [K12749]
* CAV3 (130037271): (RefSeq) caveolin-3 [K12959]
* NOS1 (130039196): (RefSeq) nitric oxide synthase 1 [K13240; EC 1.14.13.39]
* TGFB1 (130044165): transforming growth factor beta-1 [K13375]
* TGFB2 (130020092): transforming growth factor beta-2 [K13376]
* TGFB3 (130041460): transforming growth factor beta-3 [K13377]
* 130041915: myosin heavy chain 6/7 [K17751]
* SSPN (130042453): sarcospan [K22194]
* SNTA1 (130030448): alpha-syntrophin [K24063]
* SNTB1 (130020483): beta-syntrophin [K24064]
* SNTB2 (130044199): beta-syntrophin [K24064]
* DTNA (130045415): dystrobrevin alpha [K26998]
* SGCE (130027354): epsilon-sarcoglycan [K27061]
* SGCZ (130023639): zeta-sarcoglycan [K27062]
